Organism: Imshaugia aleurites. Proteins placed by automatic annotation (unreviewed entries).

Other members. Genes: IMSHALPRED_007607 (A0A8H3EP20)

Pathway: cellulose degradation (glycan metabolism) in Imshaugia aleurites.
